L-cysteine biosynthesis in Peribacillus glennii

Class: Amino-acid biosynthesis. Proteins placed by automatic annotation (unreviewed entries).

Sub-pathway: L-cysteine from L-serine
Step 1 of 2: serine O-acetyltransferase (EC 2.3.1.30). Genes: cysE (D0466_17995, A0A372L7V9)
  L-serine + acetyl-CoA = O-acetyl-L-serine + CoA [RHEA:24560]
Step 2 of 2: cysteine synthase (EC 2.5.1.47). Genes: cysK (D0466_14085, A0A372LAG5), cysK (D0466_01495, A0A372LIX2)
  O-acetyl-L-serine + hydrogen sulfide = L-cysteine + acetate [RHEA:14829]
